EMBL GEMs Sphingomonas rubra CGMCC 1 9113: Transport, Outer Membrane
Organism: Sphingomonas rubra CGMCC 1 9113
14 reactions and 11 genes.
The model file names no subsystems; reactions are grouped by the subsystem or pathway that their identifiers have in BiGG, VMH, KEGG or MetaCyc, so a group may be only a fragment of its pathway.

1. 3-methylbutanoic acid transport via diffusion (extracellular to periplasm) (3MBtex)
   3-Methylbutanoic acid [extracellular space] ⇌ 3-Methylbutanoic acid [periplasm]
   Genes: WP_093332823.1 or WP_093334332.1

2. 4-Hydroxybenzoate transport (extracellular) (4HBZtex)
   4-Hydroxybenzoate [extracellular space] ⇌ 4-Hydroxybenzoate [periplasm]
   Genes: WP_093332823.1 or WP_093334332.1

3. Arsenate transporter (extracellular to periplasm) (ASO4tex)
   Arsenate [extracellular space] ⇌ Arsenate [periplasm]
   Genes: WP_093332823.1 or WP_093334332.1

4. Butanol transport via diffusion (extracellular to periplasm) (BTOHtex)
   Butanol [extracellular space] ⇌ Butanol [periplasm]
   Genes: WP_093332823.1 or WP_093334332.1

5. Benzoate transport via diffusion (extracellular to periplasm) (BZtex)
   Benzoate [extracellular space] ⇌ Benzoate [periplasm]
   Genes: WP_093332823.1 or WP_093334332.1

6. Fe-enterobactin transport via ton system (extracellular) (FEENTERtonex)
   Fe-enterobactin [extracellular space] + H+ [periplasm] → H+ [cytosol] + Fe-enterobactin [periplasm]
   Genes: WP_093332140.1 and WP_093333467.1 and WP_093333468.1 and WP_093334489.1

7. Guanine transport via diffusion (extracellular to periplasm) (GUAtex)
   Guanine [extracellular space] ⇌ Guanine [periplasm]
   Genes: WP_093332823.1 or WP_093334332.1

8. Isobutyrate transport via diffusion (extracellular to periplasm) (IBTtex)
   Isobutyrate [extracellular space] ⇌ Isobutyrate [periplasm]
   Genes: WP_093332823.1 or WP_093334332.1

9. Salmochelin S4 Fe III transport via ton system extracellular (SALCHS4FEtonex)
   H+ [periplasm] + Salmochelin-S4-Fe-III [extracellular space] → H+ [cytosol] + Salmochelin-S4-Fe-III [periplasm]
   Genes: (WP_093332140.1 and WP_093333467.1 and WP_093333468.1 and WP_093334412.1) or (WP_093332140.1 and WP_093333467.1 and WP_093333468.1 and WP_093334489.1)

10. Toluene  outer membrane porin transport (TOLtex)
   Toluene [extracellular space] ⇌ Toluene [periplasm]
   Genes: WP_093332823.1 or WP_093334332.1

11. Novobiocin transport via diffusion (extracellular to periplasm) (NOVBCNtex)
   Novobiocin [extracellular space] ⇌ Novobiocin [periplasm]
   Genes: none (spontaneous)

12. Novobiocin transport via TolC system (NOVBCNtpp)
   H+ [periplasm] + Novobiocin [periplasm] → H+ [cytosol] + Novobiocin [extracellular space]
   Genes: (WP_093332617.1 and WP_093333269.1 and WP_093333745.1) or (WP_093332617.1 and WP_093333745.1 and WP_093333746.1)

13. Rifampin transport via diffusion (extracellular to periplasm) (RFAMPtex)
   Rifampin [extracellular space] ⇌ Rifampin [periplasm]
   Genes: none (spontaneous)

14. Rifampin transport via TolC system (RFAMPtpp)
   H+ [periplasm] + Rifampin [periplasm] → H+ [cytosol] + Rifampin [extracellular space]
   Genes: (WP_093332617.1 and WP_093333269.1 and WP_093333745.1) or (WP_093332617.1 and WP_093333745.1 and WP_093333746.1)